Organism: Pseudoselenomonas caprae. Proteins placed by automatic annotation (unreviewed entries).

Member: UDP-N-acetylmuramate dehydrogenase (EC 1.3.1.98). Genes: murB (FZ041_04645, A0A5D6WQI2)
  UDP-N-acetyl-alpha-D-muramate + NADP(+) = UDP-N-acetyl-3-O-(1-carboxyvinyl)-alpha-D-glucosamine + NADPH + H(+) [RHEA:12248]
Member: glutamate racemase (EC 5.1.1.3). Genes: murI (FZ041_00920, A0A5D6WRC0)
  L-glutamate = D-glutamate [RHEA:12813]
Member: UDP-N-acetylmuramoyl-L-alanine--D-glutamate ligase (EC 6.3.2.9). Genes: murD (FZ041_13735, A0A5D6WFQ9)
  UDP-N-acetyl-alpha-D-muramoyl-L-alanine + D-glutamate + ATP = UDP-N-acetyl-alpha-D-muramoyl-L-alanyl-D-glutamate + ADP + phosphate + H(+) [RHEA:16429]
Member: UDP-N-acetylglucosamine 1-carboxyvinyltransferase (EC 2.5.1.7). Genes: murA (FZ041_12940, A0A5D6WGF5)
  phosphoenolpyruvate + UDP-N-acetyl-alpha-D-glucosamine = UDP-N-acetyl-3-O-(1-carboxyvinyl)-alpha-D-glucosamine + phosphate [RHEA:18681]
Member: UDP-N-acetylmuramoyl-L-alanyl-D-glutamate--2,6-diaminopimelate ligase (EC 6.3.2.13). Genes: murE (FZ041_13750, A0A5D6WF64)
  UDP-N-acetyl-alpha-D-muramoyl-L-alanyl-D-glutamate + meso-2,6-diaminopimelate + ATP = UDP-N-acetyl-alpha-D-muramoyl-L-alanyl-gamma-D-glutamyl-meso-2,6-diaminopimelate + ADP + phosphate + H(+) [RHEA:23676]
Member: peptidoglycan glycosyltransferase (EC 2.4.99.28). Genes: rodA (FZ041_13070, A0A5D6WGL7)
  [GlcNAc-(1->4)-Mur2Ac(oyl-L-Ala-gamma-D-Glu-L-Lys-D-Ala-D-Ala)](n)-di-trans,octa-cis-undecaprenyl diphosphate + beta-D-GlcNAc-(1->4)-Mur2Ac(oyl-L-Ala-gamma-D-Glu-L-Lys-D-Ala-D-Ala)-di-trans,octa-cis-undecaprenyl diphosphate = [GlcNAc-(1->4)-Mur2Ac(oyl-L-Ala-gamma-D-Glu-L-Lys-D-Ala-D-Ala)](n+1)-di-trans,octa-cis-undecaprenyl diphosphate + di-trans,octa-cis-undecaprenyl diphosphate + H(+) [RHEA:23708]
Member: UDP-N-acetylmuramoyl-tripeptide--D-alanyl-D-alanine ligase (EC 6.3.2.10). Genes: murF (FZ041_13745, A0A5D6WGY2)
  D-alanyl-D-alanine + UDP-N-acetyl-alpha-D-muramoyl-L-alanyl-gamma-D-glutamyl-meso-2,6-diaminopimelate + ATP = UDP-N-acetyl-alpha-D-muramoyl-L-alanyl-gamma-D-glutamyl-meso-2,6-diaminopimeloyl-D-alanyl-D-alanine + ADP + phosphate + H(+) [RHEA:28374]
Member: phospho-N-acetylmuramoyl-pentapeptide-transferase (EC 2.7.8.13). Genes: mraY (FZ041_13740, A0A5D6WDX8)
  UDP-N-acetyl-alpha-D-muramoyl-L-alanyl-gamma-D-glutamyl-meso-2,6-diaminopimeloyl-D-alanyl-D-alanine + di-trans,octa-cis-undecaprenyl phosphate = di-trans,octa-cis-undecaprenyl diphospho-N-acetyl-alpha-D-muramoyl-L-alanyl-D-glutamyl-meso-2,6-diaminopimeloyl-D-alanyl-D-alanine + UMP [RHEA:28386]
Member: undecaprenyldiphospho-muramoylpentapeptide beta-N-acetylglucosaminyltransferase (EC 2.4.1.227). Genes: murG (FZ041_13730, A0A5D6WDW6)
  di-trans,octa-cis-undecaprenyl diphospho-N-acetyl-alpha-D-muramoyl-L-alanyl-D-glutamyl-meso-2,6-diaminopimeloyl-D-alanyl-D-alanine + UDP-N-acetyl-alpha-D-glucosamine = di-trans,octa-cis-undecaprenyl diphospho-[N-acetyl-alpha-D-glucosaminyl-(1->4)]-N-acetyl-alpha-D-muramoyl-L-alanyl-D-glutamyl-meso-2,6-diaminopimeloyl-D-alanyl-D-alanine + UDP + H(+) [RHEA:31227]
Other members. Genes: FZ041_06985 (A0A5D6WLM1), FZ041_07075 (A0A5D6WLY3), FZ041_01735 (A0A5D6WUA5)

Pathway: peptidoglycan biosynthesis (cell wall biogenesis) in Pseudoselenomonas caprae.
